Cholesterol metabolism in Bombus impatiens

Class: Steroid metabolism. Proteins placed by automatic annotation (unreviewed entries).

Member: adrenodoxin-NADP(+) reductase (EC 1.18.1.6). Genes: LOC100742822 (A0A6P3DSJ1)
  2 reduced [adrenodoxin] + NADP(+) + H(+) = 2 oxidized [adrenodoxin] + NADPH [RHEA:42312]
